EMBL GEMs Nereida ignava CECT 5292: Reactions with no subsystem
Organism: Nereida ignava CECT 5292
15 reactions and 12 genes.

reaction | equation | compartment | EC | gene rule | PMID
Alcohol dehydrogenase (propanol) | NAD+ + 1-Propanol <-> H+ + NADH + Propanal | cytosol | 1.1.1.202 | WP_048599835.1 or WP_048600078.1 | -
3 hydroxyacyl CoA dehydratase  3 hydroxydodecanoyl CoA | (S)-3-Hydroxydodecanoyl-CoA <-> H2O + Trans Dodec 2 enoyl CoA | cytosol | - | WP_048597587.1 or WP_048599591.1 | -
Glutaredoxin reductase | Glutaredoxin (oxidized) + 2 Reduced glutathione -> Glutaredoxin (reduced) + Oxidized glutathione | cytosol | 1.8.4.2 | grxC or WP_048599079.1 | -
SCYSSL | 2 Reduced glutathione + S-Sulfo-L-cysteine <-> L-Cysteine + Oxidized glutathione + H+ + Sulfite | cytosol | - | - | -
Biomass reaction | 0.000215957 10-Formyltetrahydrofolate + 0.497466 L-Alanine + 0.000215957 S-Adenosyl-L-methionine + 0.286451 L-Arginine + 0.233442 L-Asparagine + 0.233442 L-Aspartate + 52.4155 ATP + 0.00504062 Calcium + 0.00504062 Chloride + 0.000557809 CoA + 9.68419e-05 Co2+ + 0.129292 CTP + 0.000686609 Cu2+ + 0.0886878 L-Cysteine + 0.0253397 DATP + 0.0261638 DCTP + 0.0261638 DGTP + 0.0253397 DTTP + 0.000215957 FAD + 0.00650293 Fe2+ + 0.00756142 Fe3+ + 0.254849 L-Glutamine + 0.254849 L-Glutamate + 0.59329 Glycine + 0.208303 GTP + 47.0666 H2O + 0.0917461 L-Histidine + 0.281354 L-Isoleucine + 0.189029 Potassium + 0.436303 L-Leucine + 0.332324 L-Lysine + 0.148832 L-Methionine + 0.00840103 Magnesium + 0.000215957 5,10-Methylenetetrahydrofolate + 0.000669178 Mn2+ + 9.68419e-05 Menaquinol 8 + 0.00177318 NAD+ + 0.000432883 NADP+ + 0.179414 L-Phenylalanine + 0.214074 L-Proline + 0.000215957 Pyridoxal 5'-phosphate + 0.000215957 Riboflavin + 0.208977 L-Serine + 0.004201 Sulfate + 0.000215957 5,6,7,8-Tetrahydrofolate + 0.000215957 Thiamine diphosphate + 0.245675 L-Threonine + 0.0550478 L-Tryptophan + 0.133541 L-Tyrosine + 0.0968419 Undecaprenyl-diphospho-N-acetylmuramoyl-(N-acetylglucosamine)-L-ala-D-glu-meso-2,6-diaminopimeloyl-D-ala-D-ala + 0.139553 UTP + 0.409798 L-Valine + 0.000330231 Zinc -> 52.2462 ADP + 52.2462 H+ + 52.242 Phosphate + 0.749462 Diphosphate | cytosol | - | - | -
3 hydroxyacyl CoA dehydrogenase  acetoacetyl CoA | Acetoacetyl-CoA + H+ + NADH <-> NAD+ + S 3 Hydroxybutyryl CoA | cytosol | - | WP_048598351.1 | -
3 hydroxyacyl CoA dehydratase  3 hydroxybutanoyl CoA | S 3 Hydroxybutyryl CoA <-> Crotonoyl-CoA + H2O | cytosol | - | WP_048597587.1 or WP_048599591.1 | -
2-hydroxyhepta-2,4-diene-1,7-dioate isomerase | 2-Hydroxyhepta-2-4-dienedioate <-> 2-Oxohept-3-ene-1,7-dioate | cytosol | - | - | -
Phosphoglycerate kinase | 3-Phospho-D-glyceroyl phosphate + ADP <-> 3-Phospho-D-glycerate + ATP | cytosol | - | WP_048597428.1 | -
Phosphoglycerate mutase | 3-Phospho-D-glycerate <-> D-Glycerate 2-phosphate | cytosol | 5.4.2.12 | WP_048598639.1 | -
Succinyldiaminopimelate transaminase | L-Glutamate + N-Succinyl-2-L-amino-6-oxoheptanedioate -> 2-Oxoglutarate + N-Succinyl-LL-2,6-diaminoheptanedioate | cytosol | 2.6.1.17 | WP_048599473.1 | -
Xylose isomerase | D-Fructose -> D-Glucose | cytosol | 5.3.1.5 | WP_048597693.1 | -
Cystathionine g lyase | H2O + L Cystathionine -> 2-Oxobutanoate + L-Cysteine + Ammonium | cytosol | - | WP_048597504.1 | -
Cystathionine b lyase | H2O + L Cystathionine -> L-Homocysteine + Ammonium + Pyruvate | cytosol | - | WP_048597504.1 | -
Cystathionine b synthase | L-Homocysteine + L-Serine -> H2O + L Cystathionine | cytosol | - | - | -

Genes: WP_048599835.1, WP_048600078.1, WP_048597504.1, WP_048597587.1, WP_048599591.1, grxC, WP_048599079.1, WP_048598351.1, WP_048597428.1, WP_048598639.1, WP_048599473.1, WP_048597693.1